Archaeal ribosomal proteins in Zhaonella formicivorans K32

Genome GCF_004353525.1 (Clostridia); 2 of 33 orthologous groups present.

- Rpl7Ae, Ribosomal protein L7Ae (RNA K-turn-binding protein) (COG1358): EYS13_RS05200 (WP_227766600.1, 104 aa), EYS13_RS14485 (WP_227764101.1, 83 aa)
- RPL14A, Ribosomal protein L14E/L6E/L27E (COG2163): EYS13_RS14630 (WP_227764152.1, 99 aa)
Not found in this genome: RPP1A (COG2058), RPL13 (COG4352), RPL15A (COG1632), RPL18A (COG1727), RPL19A (COG2147), RPL20A (COG2157), RPL21A (COG2139), RPL24A (COG2075), RPL30E (COG1911), RPL31A (COG2097), Rpl32e (COG1717), RPL34A (COG2174), Rpl35A (COG2451), RPL43A (COG1997), RPL37A (COG2126), RPL39 (COG2167), RPL40A (COG1552), RPL42A (COG1631), RPS3A (COG1890), RPS4A (COG1471), RPS6A (COG2125), RPS8A (COG2007), RPS17A (COG1383), RPS19A (COG2238), RPS24A (COG2004), RPS25 (COG4901), RPS26B (COG4830), RPS27ae (COG1998), RPS27A (COG2051), RPS28A (COG2053), RPS30 (COG4919)
